Organism: Sinorhizobium medicae WSM419. Proteins placed by automatic annotation (unreviewed entries).

Other members. Genes: Smed_3673 (A6UFQ6), Smed_3893 (A6UGC5)

Pathway: UDP-alpha-D-xylose biosynthesis (nucleotide-sugar biosynthesis) in Sinorhizobium medicae WSM419.
